Organism: Brassica rapa
Source: MapMan bin assignment (PLAZA 5.0)

Genes assigned to this bin (4):
BraA02t05070Z, BraA02t05071Z, BraA10t44709Z, BraA10t44710Z

MapMan bin: RNA processing > messenger ribonucleoparticle (mRNP) export > TREX/THO mRNP trafficking complex > helicase (UAP56)
Identifier: 16.10.1.3
Parent bin: RNA processing > messenger ribonucleoparticle (mRNP) export > TREX/THO mRNP trafficking complex
